Selenocysteinyl-tRNA(Sec) biosynthesis in Amphritea japonica ATCC BAA-1530

Class: Aminoacyl-tRNA biosynthesis. Proteins placed by automatic annotation (unreviewed entries).

Sub-pathway: L-seryl-tRNA(Sec) from L-serine and tRNA(Sec)
Step 1 of 1: serine--tRNA ligase (EC 6.1.1.11). Genes: serS (AMJAP_1686, A0A7R6SSH6)
  tRNA(Ser) + L-serine + ATP = L-seryl-tRNA(Ser) + AMP + diphosphate + H(+) [RHEA:12292]
  tRNA(Sec) + L-serine + ATP = L-seryl-tRNA(Sec) + AMP + diphosphate + H(+) [RHEA:42580]
